Acetyl-CoA biosynthesis in Legionella rubrilucens

Class: Metabolic intermediate biosynthesis. Proteins placed by automatic annotation (unreviewed entries).

Sub-pathway: acetyl-CoA from acetate
Step 1 of 2: acetate kinase (EC 2.7.2.1). Genes: ack_2 (Lrub_1886, A0A0W0XQZ7), ack_1 (Lrub_1786, A0A0W0XRA3), ackA (Lrub_0065, A0A0W0Y633)
  acetate + ATP = acetyl phosphate + ADP [RHEA:11352]
Step 2 of 2: phosphate acetyltransferase (EC 2.3.1.8). Genes: Lrub_0064 (A0A0W0Y6P6)
  acetyl-CoA + phosphate = acetyl phosphate + CoA [RHEA:19521]
